Non-homologous end-joining - Zeus faber (John dory)
KEGG pathway zfa03450
Organism: Zeus faber (John dory) (Eukaryotes > Animals > Fishes > Zeiformes)
Genes are placed on KEGG's reference pathway by orthology. The organism may not use every step.
Only part of this genome's gene assignments is listed here.
Class: Genetic Information Processing > Replication and repair

[Genes]
poll (307229659): DNA polymerase lambda [K03512; EC 2.7.7.7, 4.2.99.-]
LOC307237872 (307237872): flap endonuclease-1 [K04799; EC 3.1.-.-]
fen1 (307244598): flap endonuclease-1 [K04799; EC 3.1.-.-]
